Pathway: Bacterial secretion system - Bacteroides uniformis
KEGG pathway bun03070
Organism: Bacteroides uniformis (Prokaryotes > Bacteria > Bacteroidota > Bacteroides)
The steps and any description are KEGG's general ones. This genome's genes are matched to them by orthology.
Class: Environmental Information Processing > Membrane transport

Gram-negative bacteria secrete a wide range of proteins whose functions include biogenesis of organelles, such as pilli and flagella, nutrient acquisition, virulence, and efflux of drugs and other toxins. Six distinct secretion systems have been shown to mediate protein export through the inner and outer membranes of Gram-negative bacteria. These pathways are highly conserved throughout the Gram-negative bacterial species. In Gram-positive bacteria, secreted proteins are commonly translocated across the single membrane by the Sec pathway or the two-arginine (Tat) pathway.

Genes:
* Bun01g_23500: transporter [K12340]
* Bun01g_02330: transporter [K12340]
* Bun01g_02870: transporter [K12340]
* Bun01g_11810: transporter [K12340]
* Bun01g_14690: membrane protein [K12340]
* Bun01g_05350: protein translocase subunit SecDF [K12257]
* secE (Bun01g_11250): protein translocase subunit SecE [K03073]
* Bun01g_36090: preprotein translocase subunit SecG [K03075]
* secY (Bun01g_11580): protein translocase subunit SecY [K03076]
* Bun01g_33760: preprotein translocase subunit YajC [K03210]
* yidC (Bun01g_26720): membrane protein insertase YidC [K03217]
* secA (Bun01g_36240): protein translocase subunit SecA [K03070; EC 7.4.2.8]
* ftsY (Bun01g_28380): signal recognition particle receptor FtsY [K03110]
* ffh (Bun01g_31950): signal recognition particle protein [K03106; EC 3.6.5.4]
* tatA (Bun01g_15800): Sec-independent protein translocase protein TatA [K03116]
* Bun01g_34290: hypothetical protein [K03116]
* tatC_1 (Bun01g_15810): Sec-independent protein translocase protein TatC [K03118]
* tatC_2 (Bun01g_34300): Sec-independent protein translocase protein TatC [K03118]
